MapMan bin: Cell cycle organisation > mitosis and meiosis > meiotic recombination > meiotic crossover > class II interference-insensitive crossover pathway > MUS81-independent pathway > crosslink repair helicase (HRQ1)
Species: Miscanthus sinensis
Database: MapMan bin assignment (PLAZA 5.0)
Identifier: 13.3.5.5.2.2.3
Parent bin: Cell cycle organisation > mitosis and meiosis > meiotic recombination > meiotic crossover > class II interference-insensitive crossover pathway > MUS81-independent pathway

Genes assigned to this bin (7):
- Misin03G330800
- Misin04G353900
- Misin07G009900
- Misin08G007000
- Misin18G182500
- MisinT341600
- MisinT552000
